Organism: Niveibacterium microcysteis HC41, genome GCF_017161445.1 (Betaproteobacteria); 9 of 18 orthologous groups of one pathway present.

- GlpA, Glycerol-3-phosphate dehydrogenase (COG0578; EC 1.1.5.3): JY500_RS03790 (WP_206255109.1, 517 aa), JY500_RS09600 (WP_206256188.1, 499 aa)
  a quinone + sn-glycerol 3-phosphate = dihydroxyacetone phosphate + a quinol
- GpsA, Glycerol-3-phosphate dehydrogenase (COG0240; EC 1.1.1.94): JY500_RS06580 (WP_206255624.1, 328 aa)
  (1) sn-glycerol 3-phosphate + NAD(+) = dihydroxyacetone phosphate + NADH + H(+). (2) sn-glycerol 3-phosphate + NADP(+) = dihydroxyacetone phosphate + NADPH + H(+)
- Dxr, 1-deoxy-D-xylulose 5-phosphate reductoisomerase (COG0743; EC 1.1.1.267): JY500_RS11395 (WP_206252425.1, 397 aa)
  2-C-methyl-D-erythritol 4-phosphate + NADP(+) = 1-deoxy-D-xylulose 5-phosphate + NADPH + H(+)
- IspA, Geranylgeranyl pyrophosphate synthase (COG0142; EC 2.5.1.10): JY500_RS06925 (WP_206255691.1, 297 aa), JY500_RS15420 (WP_172197566.1, 322 aa)
  isopentenyl diphosphate + (2E)-geranyl diphosphate = (2E,6E)-farnesyl diphosphate + diphosphate
- IspD, 2-C-methyl-D-erythritol 4-phosphate cytidylyltransferase (COG1211; EC 2.7.7.60): JY500_RS11125 (WP_206252333.1, 238 aa)
  2-C-methyl-D-erythritol 4-phosphate + CTP + H(+) = 4-CDP-2-C-methyl-D-erythritol + diphosphate
- IspE, 4-diphosphocytidyl-2-C-methyl-D-erythritol 2-phosphate synthase (COG1947; EC 2.7.1.148): JY500_RS03015 (WP_206255032.1, 288 aa)
  4-CDP-2-C-methyl-D-erythritol + ATP = 4-CDP-2-C-methyl-D-erythritol 2-phosphate + ADP + H(+)
- IspF, 2-C-methyl-D-erythritol 2,4-cyclodiphosphate synthase (COG0245; EC 4.6.1.12): JY500_RS11120 (WP_206252331.1, 163 aa)
  4-CDP-2-C-methyl-D-erythritol 2-phosphate = 2-C-methyl-D-erythritol 2,4-cyclic diphosphate + CMP
- IspG, 4-hydroxy-3-methylbut-2-enyl diphosphate synthase IspG/GcpE (COG0821; EC 1.17.7.1;EC 1.17.7.3): JY500_RS15595 (WP_172197468.1, 416 aa)
  (2E)-4-hydroxy-3-methylbut-2-enyl diphosphate + 2 oxidized [2Fe-2S]-[ferredoxin] + H2O = 2-C-methyl-D-erythritol 2,4-cyclic diphosphate + 2 reduced [2Fe-2S]-[ferredoxin] + H(+); (2E)-4-hydroxy-3-methylbut-2-enyl diphosphate + oxidized [flavodoxin] + H2O + 2 H(+) = 2-C-methyl-D-erythritol 2,4-cyclic diphosphate + reduced [flavodoxin]
- IspH, 4-Hydroxy-3-methylbut-2-enyl diphosphate reductase IspH (COG0761; EC 1.17.7.4): JY500_RS06990 (WP_172205217.1, 309 aa)
  (1) isopentenyl diphosphate + 2 oxidized [2Fe-2S]-[ferredoxin] + H2O = (2E)-4-hydroxy-3-methylbut-2-enyl diphosphate + 2 reduced [2Fe-2S]-[ferredoxin] + 2 H(+). (2) dimethylallyl diphosphate + 2 oxidized [2Fe-2S]-[ferredoxin] + H2O = (2E)-4-hydroxy-3-methylbut-2-enyl diphosphate + 2 reduced [2Fe-2S]-[ferredoxin] + 2 H(+)
Not found in this genome: DAK1 (COG2376), GldA (COG0371), PksG (COG3425), HMG1 (COG1257), ERG12 (COG1577), ERG8 (COG3890), MVD1 (COG3407), Idi (COG1443), LldD (COG1304)

Pathway or system: Isoprenoid biosynthesis.
